Histidine biosynthesis in Gilliamella apicola wkB1

Genome GCF_000599985.1 (Gammaproteobacteria); 10 of 11 orthologous groups present.

- PrsA, Phosphoribosylpyrophosphate synthetase (COG0462; EC 2.7.6.1): GAPWK_RS11060 (WP_025316290.1, 315 aa)
  D-ribose 5-phosphate + ATP = 5-phospho-alpha-D-ribose 1-diphosphate + AMP + H(+)
- HisG, ATP phosphoribosyltransferase (COG0040; EC 2.4.2.17): GAPWK_RS07900 (WP_025315699.1, 299 aa)
  1-(5-phospho-beta-D-ribosyl)-ATP + diphosphate = 5-phospho-alpha-D-ribose 1-diphosphate + ATP
- HisI2, Phosphoribosyl-ATP pyrophosphohydrolase (COG0140; EC 3.6.1.31): GAPWK_RS07935 (WP_051516258.1, 213 aa)
  1-(5-phospho-beta-D-ribosyl)-ATP + H2O = 1-(5-phospho-beta-D-ribosyl)-5'-AMP + diphosphate + H(+)
- HisI1, Phosphoribosyl-AMP cyclohydrolase (COG0139; EC 3.5.4.19): GAPWK_RS07935 (WP_051516258.1, 213 aa)
  1-(5-phospho-beta-D-ribosyl)-5'-AMP + H2O = 1-(5-phospho-beta-D-ribosyl)-5-[(5-phospho-beta-D-ribosylamino)methylideneamino]imidazole-4-carboxamide
- HisA, Phosphoribosylformimino-5-aminoimidazole carboxamide ribonucleotide (ProFAR) isomerase (COG0106; EC 5.3.1.16): GAPWK_RS07925 (WP_202961633.1, 250 aa)
  1-(5-phospho-beta-D-ribosyl)-5-[(5-phospho-beta-D-ribosylamino)methylideneamino]imidazole-4-carboxamide = 5-[(5-phospho-1-deoxy-D-ribulos-1-ylimino)methylamino]-1-(5-phospho-beta-D-ribosyl)imidazole-4-carboxamide
- HisF, Imidazole glycerol-phosphate, synthase subunit (COG0107; EC 4.3.2.10): GAPWK_RS07930 (WP_025315705.1, 258 aa)
  5-[(5-phospho-1-deoxy-D-ribulos-1-ylimino)methylamino]-1-(5-phospho-beta-D-ribosyl)imidazole-4-carboxamide + L-glutamine = D-erythro-1-(imidazol-4-yl)glycerol 3-phosphate + 5-amino-1-(5-phospho-beta-D-ribosyl)imidazole-4-carboxamide + L-glutamate + H(+)
- HisH, Imidazole glycerol-phosphate synthase, glutamine amidotransferase subunit (COG0118; EC 4.3.2.10): GAPWK_RS07920 (WP_025315703.1, 195 aa)
  5-[(5-phospho-1-deoxy-D-ribulos-1-ylimino)methylamino]-1-(5-phospho-beta-D-ribosyl)imidazole-4-carboxamide + L-glutamine = D-erythro-1-(imidazol-4-yl)glycerol 3-phosphate + 5-amino-1-(5-phospho-beta-D-ribosyl)imidazole-4-carboxamide + L-glutamate + H(+)
- HisB2, Imidazole glycerol-phosphate dehydratase (COG0131; EC 4.2.1.19): GAPWK_RS07915 (WP_025315702.1, 355 aa)
  D-erythro-1-(imidazol-4-yl)glycerol 3-phosphate = 3-(imidazol-4-yl)-2-oxopropyl phosphate + H2O
- HisB1/GmhB, Histidinol phosphatase, HAD superfamily (COG0241; EC 3.1.3.15): GAPWK_RS07915 (WP_025315702.1, 355 aa), GAPWK_RS12740 (WP_025316600.1, 178 aa)
  L-histidinol phosphate + H2O = L-histidinol + phosphate
- HisD, Histidinol dehydrogenase (COG0141; EC 1.1.1.23): GAPWK_RS07905 (WP_025315700.1, 431 aa)
  L-histidinol + 2 NAD(+) + H2O = L-histidine + 2 NADH + 3 H(+)
Not found in this genome: HIS2 (COG1387)
